EMBL GEMs Kushneria marisflavi SW32: Glyoxylate and dicarboxylate metabolism
Organism: Kushneria marisflavi SW32
3 reactions and 5 genes.
The model file names no subsystems; reactions are grouped by the subsystem or pathway that their identifiers have in BiGG, VMH, KEGG or MetaCyc, so a group may be only a fragment of its pathway.

reaction | equation | compartment | EC | gene rule | PMID
GLYCTO1: Glycolate oxidase | Glycolate + O2 -> Glyoxylate + Hydrogen peroxide | cytosol | 1.1.3.15 | WP_086899161.1 | -
GLXO1: Glyoxylate oxidase | Glyoxylate + H2O + NAD+ -> 2 H+ + NADH + Oxalate | cytosol | - | WP_086899713.1 or WP_086899719.1 or WP_086901822.1 | -
GLYO1: Glycine oxidase | Glycine + H2O + O2 -> Glyoxylate + Hydrogen peroxide + Ammonium | cytosol | 1.4.3.19, 1.4.3.3 | WP_086900269.1 | -